A KEGG organism pathway
Organism: Pseudogemmobacter blasticus (Prokaryotes > Bacteria > Alphaproteobacteria > Pseudogemmobacter)
Projected from a reference pathway through KEGG orthologs, so not all of it need apply to this organism.

[Genes]
B6K69_05795: 5-formyltetrahydrofolate cyclo-ligase [K01934; EC 6.3.3.2]
B6K69_07555: serine hydroxymethyltransferase [K00600; EC 2.1.2.1]
glyA (B6K69_14815): serine hydroxymethyltransferase [K00600; EC 2.1.2.1]
B6K69_01325: methyltetrahydrofolate--corrinoid methyltransferase [K00548; EC 2.1.1.13]
B6K69_16330: methionine synthase I [K00548; EC 2.1.1.13]

Name of this pathway: Folate transport and metabolism - Pseudogemmobacter blasticus
KEGG pathway rbl04981
Class: Organismal Systems > Digestive system
